Urea cycle in Rhodotorula toruloides NP11

Class: Nitrogen metabolism. Proteins placed by automatic annotation (unreviewed entries).

Sub-pathway: L-ornithine and urea from L-arginine
Step 1 of 1: arginase (EC 3.5.3.1). Genes: RHTO_05160 (M7XGF4)
  L-arginine + H2O = urea + L-ornithine [RHEA:20569]
